Complex: Predicted complex BMP6-C1orf87-HENMT1-HEPACAM and others
Organism: Homo sapiens
Complex Portal accession: CPX-16871

Components:
1. SNX2 (Sorting nexin-2, UniProt O60749)
2. BMP6 (Bone morphogenetic protein 6, UniProt P22004)
3. SNX1 (Sorting nexin-1, UniProt Q13596)
4. HEPACAM (Hepatic and glial cell adhesion molecule, UniProt Q14CZ8)
5. HENMT1 (Small RNA 2'-O-methyltransferase, UniProt Q5T8I9)
6. PAMR1 (Inactive serine protease PAMR1, UniProt Q6UXH9)
7. SNX32 (Sorting nexin-32, UniProt Q86XE0)
8. C1orf87 (Uncharacterized protein C1orf87, UniProt Q8N0U7)
9. IGFBPL1 (Insulin-like growth factor-binding protein-like 1, UniProt Q8WX77)
10. KLHL5 (Kelch-like protein 5, UniProt Q96PQ7)
11. KLHL1 (Kelch-like protein 1, UniProt Q9NR64)
12. SNX6 (Sorting nexin-6, UniProt Q9UNH7)
13. SNX5 (Sorting nexin-5, UniProt Q9Y5X3)

hu.MAP: huMAP3_13548.1
Evidence: machine learning method evidence used in automatic assertion (ECO:0008004)